# Solute transport > carrier-mediated transport > CDF superfamily > CaCA family > cation antiporter (CAX)

Organism: Glycine max
Source: MapMan bin assignment (MapMan store resource 533)

Genes assigned to this bin (17):
LOC100782052, glyma.03g058500, LOC100816844, LOC100799276, LOC100775769, LOC100804380, LOC100778821, glyma.09g159600, LOC100802344, LOC100816231, LOC100806000, LOC100779440, glyma.11g178700, LOC100799808, LOC100799616, LOC100792408, LOC100797538

Identifier: 24.2.9.1.1
Parent bin: Solute transport > carrier-mediated transport > CDF superfamily > CaCA family
